One subsystem of Path2Models BMID000000142229, a genome-scale metabolic model of Marinobacter sp. BSs20148: 44 reactions and 19 genes.
The model assigns no subsystems; reactions are grouped by the KEGG pathway of their KEGG reaction, so a group may be only a fragment of its pathway. Arrows are two-way because the pipeline did not curate directions.

1. R07765, EC 1.3.1.93
   H(+) + NADH(2-) + (2E)-Octadecenoyl-[acp] <-> Octadecanoyl-[acyl-carrier protein] + NAD(+)  (intracellular)
   Genes: MRBBS_2113

2. Acyl-[acyl-carrier-protein],hydrogen-donor:oxygen oxidoreductase, EC 1.14.19.2
   Oleoyl-[acyl-carrier protein] + 2 H2O + an oxidized electron acceptor <-> Octadecanoyl-[acyl-carrier protein] + AH2 + dioxygen  (intracellular)
   Genes: MRBBS_2071

3. Hexadecanoyl-[acyl-carrier protein]:malonyl-CoA C-acyltransferase(decarboxylating, oxoacyl- and enoyl-reducing), EC 1.3.1.9, 2.3.1.86
   H(+) + NADH(2-) + trans-Hexadec-2-enoyl-[acp] <-> NAD(+) + palmitoyl-[acyl-carrier protein]  (intracellular)
   Genes: MRBBS_2113

4. R07762, EC 2.3.1.179, 2.3.1.199, 2.3.1.41
   CO(2) + 3-Oxostearoyl-[acp] + holo-[acyl-carrier protein] <-> carboxyacetyl-[acyl-carrier protein] + palmitoyl-[acyl-carrier protein]  (intracellular)
   Genes: MRBBS_0831 or MRBBS_3203

5. Hexadecanoyl-[acyl-carrier protein:malonyl-CoA C-acyltransferase(decarboxylating, oxoacyl- and enoyl-reducing and thioester-hydrolysing), EC 1.3.1.10, 2.3.1.85
   H(+) + trans-Hexadec-2-enoyl-[acp] + NADPH <-> NADP(+) + palmitoyl-[acyl-carrier protein]  (intracellular)
   Genes: MRBBS_2113

6. R07763, EC 1.1.1.100
   H(+) + 3-Oxostearoyl-[acp] + NADPH <-> 3-Hydroxyoctadecanoyl-[acp] + NADP(+)  (intracellular)
   Genes: MRBBS_0959 or MRBBS_0973 or MRBBS_1362 or MRBBS_2462 or MRBBS_2998 or MRBBS_3737

7. R07764, EC 4.2.1.134
   H2O + (2E)-Octadecenoyl-[acp] <-> 3-Hydroxyoctadecanoyl-[acp]  (intracellular)
   Genes: MRBBS_1165

8. (3R)-3-Hydroxypalmitoyl-[acyl-carrier-protein]:NADP+ oxidoreductase, EC 1.1.1.100, 2.3.1.85, 2.3.1.86
   H(+) + 3-oxopalmitoyl-[acyl-carrier protein] + NADPH <-> (3R)-3-Hydroxypalmitoyl-[acyl-carrier protein] + NADP(+)  (intracellular)
   Genes: MRBBS_0959 or MRBBS_0973 or MRBBS_1362 or MRBBS_2462 or MRBBS_2998 or MRBBS_3737

9. (3R)-3-Hydroxypalmitoyl-[acyl-carrier-protein] hydro-lyase, EC 2.3.1.85, 2.3.1.86, 4.2.1.59, 4.2.1.61
   H2O + trans-Hexadec-2-enoyl-[acp] <-> (3R)-3-Hydroxypalmitoyl-[acyl-carrier protein]  (intracellular)
   Genes: MRBBS_1165 or MRBBS_3202

10. (3R)-3-Hydroxytetradecanoyl-[acyl-carrier-protein]:NADP+ oxidoreductase, EC 1.1.1.100, 2.3.1.85, 2.3.1.86
   H(+) + 3-Oxotetradecanoyl-[acp] + NADPH <-> (3R)-3-Hydroxytetradecanoyl-[acyl-carrier protein] + NADP(+)  (intracellular)
   Genes: MRBBS_0959 or MRBBS_0973 or MRBBS_1362 or MRBBS_2462 or MRBBS_2998 or MRBBS_3737

11. (3R)-3-Hydroxypalmitoyl-[acyl-carrier-protein] hydro-lyase, EC 2.3.1.85, 2.3.1.86, 4.2.1.59, 4.2.1.61
   H2O + trans-Tetradec-2-enoyl-[acp] <-> (3R)-3-Hydroxytetradecanoyl-[acyl-carrier protein]  (intracellular)
   Genes: MRBBS_1165 or MRBBS_3202

12. (3R)-3-Hydroxydodecanoyl-[acyl-carrier-protein]:NADP+ oxidoreductase, EC 1.1.1.100, 2.3.1.85, 2.3.1.86
   H(+) + 3-Oxododecanoyl-[acp] + NADPH <-> (R)-3-Hydroxydodecanoyl-[acp] + NADP(+)  (intracellular)
   Genes: MRBBS_0959 or MRBBS_0973 or MRBBS_1362 or MRBBS_2462 or MRBBS_2998 or MRBBS_3737

13. (3R)-3-Hydroxybutanoyl-[acyl-carrier-protein] hydro-lyase, EC 2.3.1.85, 2.3.1.86, 4.2.1.58, 4.2.1.59, 4.2.1.60, 4.2.1.61
   H2O + trans-Dodec-2-enoyl-[acp] <-> (R)-3-Hydroxydodecanoyl-[acp]  (intracellular)
   Genes: MRBBS_1165 or MRBBS_3202

14. (3R)-3-Hydroxydecanoyl-[acyl-carrier-protein]:NADP+ oxidoreductase, EC 1.1.1.100, 2.3.1.85, 2.3.1.86
   H(+) + 3-Oxodecanoyl-[acp] + NADPH <-> (3R)-3-Hydroxydecanoyl-[acyl-carrier protein] + NADP(+)  (intracellular)
   Genes: MRBBS_0959 or MRBBS_0973 or MRBBS_1362 or MRBBS_2462 or MRBBS_2998 or MRBBS_3737

15. (3R)-3-Hydroxybutanoyl-[acyl-carrier-protein] hydro-lyase, EC 2.3.1.85, 2.3.1.86, 4.2.1.58, 4.2.1.59, 4.2.1.60, 4.2.1.61
   H2O + trans-Dec-2-enoyl-[acp] <-> (3R)-3-Hydroxydecanoyl-[acyl-carrier protein]  (intracellular)
   Genes: MRBBS_1165 or MRBBS_3202

16. (3R)-3-Hydroxyoctanoyl-[acyl-carrier-protein]:NADP+ oxidoreductase, EC 1.1.1.100, 2.3.1.85, 2.3.1.86
   H(+) + 3-Oxooctanoyl-[acp] + NADPH <-> (3R)-3-Hydroxyoctanoyl-[acyl-carrier protein] + NADP(+)  (intracellular)
   Genes: MRBBS_0959 or MRBBS_0973 or MRBBS_1362 or MRBBS_2462 or MRBBS_2998 or MRBBS_3737

17. (3R)-3-Hydroxybutanoyl-[acyl-carrier-protein] hydro-lyase, EC 2.3.1.85, 2.3.1.86, 4.2.1.58, 4.2.1.59, 4.2.1.61
   H2O + trans-Oct-2-enoyl-[acp] <-> (3R)-3-Hydroxyoctanoyl-[acyl-carrier protein]  (intracellular)
   Genes: MRBBS_1165 or MRBBS_3202

18. (3R)-3-Hydroxyhexanoyl-[acyl-carrier-protein]:NADP+ oxidoreductase, EC 1.1.1.100, 2.3.1.85, 2.3.1.86
   H(+) + 3-Oxohexanoyl-[acp] + NADPH <-> (R)-3-Hydroxyhexanoyl-[acp] + NADP(+)  (intracellular)
   Genes: MRBBS_0959 or MRBBS_0973 or MRBBS_1362 or MRBBS_2462 or MRBBS_2998 or MRBBS_3737

19. (3R)-3-Hydroxybutanoyl-[acyl-carrier-protein] hydro-lyase, EC 2.3.1.85, 2.3.1.86, 4.2.1.58, 4.2.1.59
   H2O + trans-Hex-2-enoyl-[acp] <-> (R)-3-Hydroxyhexanoyl-[acp]  (intracellular)
   Genes: MRBBS_1165 or MRBBS_3202

20. (3R)-3-Hydroxybutanoyl-[acyl-carrier protein]:NADP+ oxidoreductase, EC 1.1.1.100, 2.3.1.85, 2.3.1.86
   H(+) + acetoacetyl-[acyl-carrier protein] + NADPH <-> NADP(+) + (3R)-3-Hydroxybutanoyl-[acyl-carrier protein]  (intracellular)
   Genes: MRBBS_0959 or MRBBS_0973 or MRBBS_1362 or MRBBS_2462 or MRBBS_2998 or MRBBS_3737

21. (3R)-3-Hydroxybutanoyl-[acyl-carrier-protein] hydro-lyase, EC 4.2.1.58, 4.2.1.59
   H2O + But-2-enoyl-[acyl-carrier protein] <-> (3R)-3-Hydroxybutanoyl-[acyl-carrier protein]  (intracellular)
   Genes: MRBBS_1165 or MRBBS_3202

22. Tetradecanoyl-[acyl-carrier protein]:malonyl-CoA C-acyltransferase(decarboxylating, oxoacyl- and enoyl-reducing and thioester-hydrolysing), EC 1.3.1.10, 2.3.1.85
   H(+) + trans-Tetradec-2-enoyl-[acp] + NADPH <-> NADP(+) + myristoyl-[acyl-carrier protein]  (intracellular)
   Genes: MRBBS_2113

23. Tetradecanoyl-[acyl-carrier protein]:malonyl-[acyl-carrier-protein] C-acyltransferase (decarboxylating), EC 2.3.1.179, 2.3.1.180, 2.3.1.41, 2.3.1.85, 2.3.1.86
   CO(2) + 3-oxopalmitoyl-[acyl-carrier protein] + holo-[acyl-carrier protein] <-> carboxyacetyl-[acyl-carrier protein] + myristoyl-[acyl-carrier protein]  (intracellular)
   Genes: MRBBS_0831 or MRBBS_3203

24. Acyl-[acyl-carrier-protein]:malonyl-[acyl-carrier-protein] C-acyltransferase (decarboxylating), EC 2.3.1.179, 2.3.1.180, 2.3.1.41, 2.3.1.85, 2.3.1.86
   acetyl-[acyl-carrier protein] + carboxyacetyl-[acyl-carrier protein] <-> acetoacetyl-[acyl-carrier protein] + CO(2) + holo-[acyl-carrier protein]  (intracellular)
   Genes: MRBBS_1859 or MRBBS_0831 or MRBBS_3203

25. acetyl-CoA:[acyl-carrier-protein] S-acetyltransferase, EC 2.3.1.179, 2.3.1.180, 2.3.1.38, 2.3.1.41, 2.3.1.85, 2.3.1.86
   CoA + acetyl-[acyl-carrier protein] <-> acetyl-CoA(4-) + holo-[acyl-carrier protein]  (intracellular)
   Genes: MRBBS_1859

26. dodecanoyl-[acyl-carrier-protein]:malonyl-[acyl-carrier-protein] C-acyltransferase (decarboxylating), EC 2.3.1.179, 2.3.1.180, 2.3.1.41, 2.3.1.85, 2.3.1.86
   CO(2) + 3-Oxotetradecanoyl-[acp] + holo-[acyl-carrier protein] <-> carboxyacetyl-[acyl-carrier protein] + a dodecanoyl-[acp]  (intracellular)
   Genes: MRBBS_0831 or MRBBS_3203

27. Dodecanoyl-[acyl-carrier protein]:malonyl-CoA C-acyltransferase(decarboxylating, oxoacyl- and enoyl-reducing), EC 1.3.1.9, 2.3.1.86
   H(+) + NADH(2-) + trans-Dodec-2-enoyl-[acp] <-> a dodecanoyl-[acp] + NAD(+)  (intracellular)
   Genes: MRBBS_2113

28. Dodecanoyl-[acyl-carrier protein]: malonyl-CoA C-acyltransferase(decarboxylating, oxoacyl- and enoyl-reducing and thioester-hydrolysing), EC 1.3.1.10, 2.3.1.85
   H(+) + trans-Dodec-2-enoyl-[acp] + NADPH <-> NADP(+) + a dodecanoyl-[acp]  (intracellular)
   Genes: MRBBS_2113

29. Decanoyl-[acyl-carrier protein]:malonyl-CoA C-acyltransferase(decarboxylating, oxoacyl- and enoyl-reducing and thioester-hydrolysing), EC 1.3.1.10, 2.3.1.85
   H(+) + trans-Dec-2-enoyl-[acp] + NADPH <-> decanoyl-[acyl-carrier protein] + NADP(+)  (intracellular)
   Genes: MRBBS_2113

30. Decanoyl-[acyl-carrier protein]:malonyl-[acyl-carrier-protein] C-acyltransferase (decarboxylating), EC 2.3.1.179, 2.3.1.180, 2.3.1.41, 2.3.1.85, 2.3.1.86
   CO(2) + 3-Oxododecanoyl-[acp] + holo-[acyl-carrier protein] <-> decanoyl-[acyl-carrier protein] + carboxyacetyl-[acyl-carrier protein]  (intracellular)
   Genes: MRBBS_0831 or MRBBS_3203

31. Decanoyl-[acyl-carrier protein]:malonyl-CoA C-acyltransferase(decarboxylating, oxoacyl- and enoyl-reducing), EC 1.3.1.9, 2.3.1.86
   H(+) + NADH(2-) + trans-Dec-2-enoyl-[acp] <-> decanoyl-[acyl-carrier protein] + NAD(+)  (intracellular)
   Genes: MRBBS_2113

32. Tetradecanoyl-[acyl-carrier protein]:malonyl-CoA C-acyltransferase(decarboxylating, oxoacyl- and enoyl-reducing), EC 1.3.1.9, 2.3.1.86
   H(+) + NADH(2-) + trans-Tetradec-2-enoyl-[acp] <-> myristoyl-[acyl-carrier protein] + NAD(+)  (intracellular)
   Genes: MRBBS_2113

33. Octanoyl-[acyl-carrier protein]:malonyl-CoA C-acyltransferase(decarboxylating, oxoacyl- and enoyl-reducing), EC 1.3.1.9, 2.3.1.86
   H(+) + NADH(2-) + trans-Oct-2-enoyl-[acp] <-> NAD(+) + octanoyl-[acyl-carrier protein]  (intracellular)
   Genes: MRBBS_2113

34. Hexanoyl-[acyl-carrier protein]:malonyl-CoA C-acyltransferase(decarboxylating, oxoacyl- and enoyl-reducing), EC 1.3.1.9, 2.3.1.86
   H(+) + NADH(2-) + trans-Hex-2-enoyl-[acp] <-> Hexanoyl-[acp] + NAD(+)  (intracellular)
   Genes: MRBBS_2113

35. hexanoyl-[acyl-carrier protein]:malonyl-[acyl-carrier-protein] C-acyltransferase (decarboxylating), EC 2.3.1.179, 2.3.1.180, 2.3.1.41, 2.3.1.85, 2.3.1.86
   CO(2) + 3-Oxooctanoyl-[acp] + holo-[acyl-carrier protein] <-> carboxyacetyl-[acyl-carrier protein] + Hexanoyl-[acp]  (intracellular)
   Genes: MRBBS_0831 or MRBBS_3203

36. Hexanoyl-[acyl-carrier protein]:oxoacyl- and enoyl-reducing and thioester-hydrolysing), EC 1.3.1.10, 2.3.1.85
   H(+) + trans-Hex-2-enoyl-[acp] + NADPH <-> Hexanoyl-[acp] + NADP(+)  (intracellular)
   Genes: MRBBS_2113

37. Octanoyl-[acyl-carrier protein]:malonyl-CoA C-acyltransferase(decarboxylating, oxoacyl- and enoyl-reducing and thioester-hydrolysing), EC 1.3.1.10, 2.3.1.85
   H(+) + trans-Oct-2-enoyl-[acp] + NADPH <-> NADP(+) + octanoyl-[acyl-carrier protein]  (intracellular)
   Genes: MRBBS_2113

38. Butyryl-[acyl-carrier protein]:malonyl-CoA C-acyltransferase(decarboxylating, oxoacyl- and enoyl-reducing and thioester-hydrolysing), EC 1.3.1.10
   H(+) + But-2-enoyl-[acyl-carrier protein] + NADPH <-> Butyryl-[acp] + NADP(+)  (intracellular)
   Genes: MRBBS_2113

39. butyryl-[acyl-carrier protein]:malonyl-[acyl-carrier-protein] C-acyltransferase (decarboxylating), EC 2.3.1.179, 2.3.1.180, 2.3.1.41, 2.3.1.85, 2.3.1.86
   CO(2) + 3-Oxohexanoyl-[acp] + holo-[acyl-carrier protein] <-> carboxyacetyl-[acyl-carrier protein] + Butyryl-[acp]  (intracellular)
   Genes: MRBBS_0831 or MRBBS_3203

40. Butyryl-[acyl-carrier protein]:malonyl-CoA C-acyltransferase(decarboxylating, oxoacyl- and enoyl-reducing), EC 1.3.1.9, 2.3.1.86
   H(+) + NADH(2-) + But-2-enoyl-[acyl-carrier protein] <-> Butyryl-[acp] + NAD(+)  (intracellular)
   Genes: MRBBS_2113

41. Octanoyl-[acyl-carrier protein]:malonyl-[acyl-carrier-protein] C-acyltransferase (decarboxylating), EC 2.3.1.179, 2.3.1.180, 2.3.1.41, 2.3.1.85, 2.3.1.86
   CO(2) + 3-Oxodecanoyl-[acp] + holo-[acyl-carrier protein] <-> carboxyacetyl-[acyl-carrier protein] + octanoyl-[acyl-carrier protein]  (intracellular)
   Genes: MRBBS_0831 or MRBBS_3203

42. Malonyl-CoA:[acyl-carrier-protein] S-malonyltransferase, EC 2.3.1.0, 2.3.1.39, 2.3.1.85, 2.3.1.86
   CoA + carboxyacetyl-[acyl-carrier protein] <-> malonyl-CoA(5-) + holo-[acyl-carrier protein]  (intracellular)
   Genes: MRBBS_2463

43. Acetyl-CoA:carbon-dioxide ligase (ADP-forming), EC 6.4.1.2
   H(+) + malonyl-CoA(5-) + ADP + phosphate <-> acetyl-CoA(4-) + ATP + bicarbonate  (intracellular)
   Genes: MRBBS_1427 or MRBBS_2126 or MRBBS_3486 or MRBBS_3487

44. Palmitate:CoA ligase (AMP-forming), EC 6.2.1.12, 6.2.1.3
   diphosphate(3-) + AMP + palmitoyl-CoA <-> palmitate + CoA + ATP  (intracellular)
   Genes: MRBBS_2155

Subsystem: Fatty acid biosynthesis